Fatty acid degradation in Plasmodium knowlesi (strain H)
Subsystem of Path2Models BMID000000140464, a genome-scale metabolic model of Plasmodium knowlesi (strain H). It holds 3 reactions and 4 genes.
The model assigns no subsystems; reactions are grouped by the KEGG pathway of their KEGG reaction, so a group may be only a fragment of its pathway. Arrows are two-way because the pipeline did not curate directions.

reaction | equation | compartment | EC | gene rule | PMID
butanoyl-CoA:acetyl-CoA C-butanoyltransferase | CoA + 3-oxohexanoyl-CoA <-> acetyl-CoA(4-) + butanoyl-CoA | intracellular | 2.3.1.155, 2.3.1.16, 2.3.1.9 | PKNH_1231200 | -
Acetyl-CoA:acetyl-CoA C-acetyltransferase | CoA + acetoacetyl-CoA(4-) <-> 2 acetyl-CoA(4-) | intracellular | 2.3.1.16, 2.3.1.9 | PKNH_1231200 | -
Palmitate:CoA ligase (AMP-forming) | diphosphate(3-) + AMP + palmitoyl-CoA <-> palmitate + CoA + ATP | intracellular | 6.2.1.12, 6.2.1.3 | PKNH_0405800 or PKNH_1007700 or PKNH_1458600 | -